AGORA2 Helicobacter pullorum MIT 98 5489: Pentose phosphate pathway
Organism: Helicobacter pullorum MIT 98 5489
7 reactions and 7 genes.
Reactions are grouped by the subsystem they have in other AGORA2 strains.

1. Sedoheptulose 1,7-bisphosphate D-glyceraldehyde-3-phosphate-lyase (FBA3), EC 4.1.2.13
   Sedoheptulose 1,7-bisphosphate <-> Dihydroxyacetone phosphate + D-Erythrose 4-phosphate  (cytoplasm)
   Genes: 537972.5.peg.1374

2. Transaldolase (TALA), EC 2.2.1.2
   Glyceraldehyde 3-phosphate + Sedoheptulose 7-phosphate <-> D-Erythrose 4-phosphate + D-Fructose 6-phosphate  (cytoplasm)
   Genes: 537972.5.1659_41.peg

3. Transketolase (TKT2), EC 2.2.1.1
   D-Erythrose 4-phosphate + D-xylulose 5-phosphate(2-) <-> D-Fructose 6-phosphate + Glyceraldehyde 3-phosphate  (cytoplasm)
   Genes: 537972.5.1171_42.peg

4. Transketolase (TKT1), EC 2.2.1.1
   alpha-D-Ribose 5-phosphate + D-xylulose 5-phosphate(2-) <-> Glyceraldehyde 3-phosphate + Sedoheptulose 7-phosphate  (cytoplasm)
   Genes: 537972.5.1171_42.peg

5. Phosphoribosylpyrophosphate Synthetase (PRPPS), EC 2.7.6.1
   ATP + alpha-D-Ribose 5-phosphate <-> AMP + proton + 5-Phospho-alpha-D-ribose 1-diphosphate  (cytoplasm)
   Genes: 537972.5.peg.430

6. Ribose-5-Phosphate Isomerase (RPI), EC 5.3.1.6
   alpha-D-Ribose 5-phosphate <-> D-ribulose 5-phosphate(2-)  (cytoplasm)
   Genes: 537972.5.682_40.peg

7. Ribulose 5-Phosphate 3-Epimerase (RPE), EC 5.1.3.1
   D-ribulose 5-phosphate(2-) <-> D-xylulose 5-phosphate(2-)  (cytoplasm)
   Genes: 537972.5.peg.1226 and 537972.5.peg.1227

Genes: 537972.5.peg.1374, 537972.5.peg.430, 537972.5.peg.1226, 537972.5.peg.1227, 537972.5.682_40.peg, 537972.5.1659_41.peg, 537972.5.1171_42.peg